Nucleotide salvage pathway in Aerococcus christensenii CCUG28831
Subsystem of AGORA2 Aerococcus christensenii CCUG28831, a genome-scale metabolic model of Aerococcus christensenii CCUG28831, version 2.01. It holds 4 reactions and 4 genes.

- Adenine + 5-Phospho-alpha-D-ribose 1-diphosphate -> AMP + Diphosphate in the cytosol. Adenine Phosphoribosyltransferase (EC 2.4.2.7, 2.4.2.8), encoded by AWM71_RS07625.
- Guanine + 5-Phospho-alpha-D-ribose 1-diphosphate -> GMP + Diphosphate in the cytosol. Guanine Phosphoribosyltransferase (EC 2.4.2.22, 2.4.2.7, 2.4.2.8), encoded by hpt [AWM71_RS07510] or hpt [AWM71_RS07505].
- Hypoxanthine + 5-Phospho-alpha-D-ribose 1-diphosphate -> IMP + Diphosphate in the cytosol. Hypoxanthine Phosphoribosyltransferase (Hypoxanthine) (EC 2.4.2.8), encoded by hpt [AWM71_RS07505] or hpt [AWM71_RS07510].
- 5-Phospho-alpha-D-ribose 1-diphosphate + uracil -> Diphosphate + UMP in the cytosol. uracil phosphoribosyltransferase (EC 2.4.2.9), encoded by (pyrR [AWM71_RS01795] or upp [AWM71_RS05515]) and pyrR [AWM71_RS01795].

Genes: AWM71_RS07625, hpt, pyrR, upp